Organism: Trifolium pratense
Source: RedcloverCyc enzyme list, placed on PMN pathways by enzyme name (computationally predicted pathway/genome database)

Reaction steps:
1. 2 (2E,6E)-farnesyl diphosphate + NAD(P)H + H+ <=> squalene + 2 diphosphate + NAD(P)+ (EC 2.5.1.21)
   enzyme: squalene synthase, encoded by TP57577_TGAC_V2_GENE16219
2. squalene + dioxygen + a reduced [NADPH-hemoprotein reductase] => (3S)-2,3-epoxy-2,3-dihydrosqualene + H2O + an oxidized [NADPH-hemoprotein reductase] (EC 1.14.14.17)
   enzyme: squalene,NADPH:oxygen oxidoreductase (2,3-epoxidizing), encoded by TP57577_TGAC_V2_GENE30213, TP57577_TGAC_V2_GENE36564, TP57577_TGAC_V2_GENE28331, TP57577_TGAC_V2_GENE30215, TP57577_TGAC_V2_GENE32633, TP57577_TGAC_V2_GENE16900, TP57577_TGAC_V2_GENE16916, TP57577_TGAC_V2_GENE13046
3. (3S)-2,3-epoxy-2,3-dihydrosqualene => cycloartenol (EC 5.4.99.8)
   enzyme: cycloartenol synthase, encoded by TP57577_TGAC_V2_GENE21349, TP57577_TGAC_V2_GENE2705
4. cycloartenol + 2 ferrocytochrome b5 + dioxygen + 2 H+ => 4α-hydroxymethyl,4β,14α-dimethyl-9β,19-cyclo-5α-cholest-24-en-3β-ol + 2 ferricytochrome b5 + H2O (EC 1.14.13)
   no enzyme is linked to this step in the database
5. 4α-hydroxymethyl,4β,14α-dimethyl-9β,19-cyclo-5α-cholest-24-en-3β-ol + 2 ferrocytochrome b5 + dioxygen + 2 H+ => 4α-formyl,4β,14α-dimethyl-9β,19-cyclo-5α-cholest-24-en-3β-ol + 2 ferricytochrome b5 + 2 H2O (EC 1.14.13)
   no enzyme is linked to this step in the database
6. 4α-formyl,4β,14α-dimethyl-9β,19-cyclo-5α-cholest-24-en-3β-ol + 2 ferrocytochrome b5 + dioxygen + H+ => 4α-carboxy,4β,14α-dimethyl-9β,19-cyclo-5α-cholest-24-en-3β-ol + 2 ferricytochrome b5 + H2O (EC 1.14.13)
   no enzyme is linked to this step in the database
7. 4α-carboxy,4β,14α-dimethyl-9β,19-cyclo-5α-cholest-24-en-3β-ol + NAD+ => 4α,14α-dimethyl-9β,19-cyclo-5α-cholest-24-en-3-one + NADH + CO2 (EC 1.1.1)
   no enzyme is linked to this step in the database
8. 2 H+ + 2 NADPH + 4α,14α-dimethyl-9β,19-cyclo-5α-cholest-24-en-3-one => 2 NADP+ + 2 4α,14α-dimethyl-9β,19-cyclo-5α-cholest-24-en-3β-ol (EC 1.1.1)
   no enzyme is linked to this step in the database
9. 4α,14α-dimethyl-9β,19-cyclo-5α-cholest-24-en-3β-ol => 4α,14α-dimethyl-5α-cholesta-8,24-dien-3β-ol (EC 5.5.1)
   no enzyme is linked to this step in the database
10. 4α,14α-dimethyl-5α-cholesta-8,24-dien-3β-ol + 3 dioxygen + 3 reduced [NADPH-hemoprotein reductase] => 4α-methyl-5α-cholesta-8,14,24-trien-3β-ol + formate + 4 H2O + 3 oxidized [NADPH-hemoprotein reductase] + H+ (EC 1.14.14.154)
   no enzyme is linked to this step in the database
11. 4α-methyl-5α-cholesta-8,14,24-trien-3β-ol + NADPH + H+ => 4α-methyl-zymosterol + NADP+ (EC 1.3.1)
   no enzyme is linked to this step in the database
12. 4α-methyl-zymosterol <=> 4α-methyl-5α-cholesta-7,24-dien-3β-ol (EC 5.3.3.5)
   no enzyme is linked to this step in the database
13. 4α-methyl-5α-cholesta-7,24-dien-3β-ol + dioxygen + 2 ferrocytochrome b5 + 2 H+ => 4α-hydroxymethyl-5α-cholesta-7,24-dien-3β-ol + 2 ferricytochrome b5 + H2O (EC 1.14.13)
   no enzyme is linked to this step in the database
14. 4α-hydroxymethyl-5α-cholesta-7,24-dien-3β-ol + dioxygen + 2 ferrocytochrome b5 + 2 H+ => 4α-formyl-5α-cholesta-7,24-dien-3β-ol + 2 ferricytochrome b5 + 2 H2O (EC 1.14.13)
   no enzyme is linked to this step in the database
15. 4α-formyl-5α-cholesta-7,24-dien-3β-ol + dioxygen + 2 ferrocytochrome b5 + H+ => 4α-carboxy-5α-cholesta-7,24-dien-3β-ol + 2 ferricytochrome b5 + H2O (EC 1.14.13)
   no enzyme is linked to this step in the database
16. 4α-carboxy-5α-cholesta-7,24-dien-3β-ol + NAD+ => 5α-cholesta-7,24-dien-3-one + NADH + CO2 (EC 1.1.1.eh)
   no enzyme is linked to this step in the database
17. 2 H+ + 2 NADPH + 5α-cholesta-7,24-dien-3-one => 2 NADP+ + 2 5α-cholesta-7,24-dien-3β-ol (EC 1.1.1)
   no enzyme is linked to this step in the database
18. 5α-cholesta-7,24-dien-3β-ol + 2 ferrocytochrome b5 + dioxygen + 2 H+ => 7-dehydrodesmosterol + 2 ferricytochrome b5 + 2 H2O (EC 1.14.19.20)
   no enzyme is linked to this step in the database
19. 7-dehydrodesmosterol + NADPH + H+ => desmosterol + NADP+ (EC 1.3.1.21)
   no enzyme is linked to this step in the database
20. desmosterol + NADPH + H+ => cholesterol + NADP+ (EC 1.3.1.72)
   no enzyme is linked to this step in the database

Genes (11): TP57577_TGAC_V2_GENE16219, TP57577_TGAC_V2_GENE30213, TP57577_TGAC_V2_GENE36564, TP57577_TGAC_V2_GENE28331, TP57577_TGAC_V2_GENE30215, TP57577_TGAC_V2_GENE32633, TP57577_TGAC_V2_GENE16900, TP57577_TGAC_V2_GENE16916, TP57577_TGAC_V2_GENE13046, TP57577_TGAC_V2_GENE21349, TP57577_TGAC_V2_GENE2705

The pathway described above is: plant sterol biosynthesis II

Identifier: PWY-6663
Synonyms: cholesterol biosynthesis IV (plants)
Pathway class: Triterpenoid Biosynthesis; Sterol Biosynthesis
Sub-pathways: epoxysqualene biosynthesis
Linked pathways: (2E,6E)-farnesyl diphosphate -> trans, trans-farnesyl diphosphate biosynthesis
Evidence in the reference record: computational

Summary (from the reference record of this pathway):
General Background Sterols are isoprenoid-derived molecules that have essential functions in eukaryotes in general, and in higher plants in particular. In vertebrates cholesterol is by far the major sterol, whereas a mixture of various sterols is present in higher plants: sitosterol (usually predominant), stigmasterol, campesterol, isofucosterol, brassicasterol and cholesterol. Sterols are present in three forms: free sterols (the major form with a free 3β-hydroxyl), steryl esters and steryl glucosides. Free sterols are integral components of the membrane lipid bilayer and thus interact with some molecular species of phosphoglycero(sphingo) lipids. The extent of this interaction plays a functional role in the regulation of membrane fluidity and permeability. Sterols have also been shown to play important roles in embryonic development of vertebrates and the formation of membrane microdomains (rafts), which may constitute signaling centers for multiple pathways [PMID 11278759]. Finally, sterols are precursors of compounds with a high physiological activity such as brassinosteroids, an important class of plant hormones involved in growth and development [PMID 8602526], ecdysteroids in invertebrates [PMID 7791536] and plants, and antheridiol and oogoniols, sexual pheromones of aquatic fungi belonging to the saprolegniale class [PMID 1913877]. In plants: There is evidence that cholesterol is made in small amounts in Arabidopsis [PMID 12215500, 11319028] and pea [PMID 10198111] under normal conditions, though it may be present at higher levels in some members of the Solanaceae family [PMID 15377227, 12692338], such as potato [PMID 12692338]. In Arabidopsis this level rises when upstream enzymatic activities are disrupted [PMID 12215500, 11319028, 15078327, 12100483]. While our knowledge of the major sterol biosynthesis pathway in plants (see plant sterol biosynthesis I) has benefitted greatly from the study of Arabidopsis thaliana and the accumulated intermediates that form when key biosynthetic enzymes are inactivated through mutation, this research has not fully clarified the path of cholesterol biosynthesis in this species. Similar questions remain about the biosynthesis of cholesterol in other plant species. For example, alternative pathways that utilize lanosterol may exist [PMID 19139393]. However, the steps depicted in this pathway involve the same sequence of enzymatic modifications described in plant sterol biosynthesis I and may involve many of the same enzymes.
